# Protein homeostasis > proteolysis > threonine-type peptidase activities

Organism: Acer truncatum
Source: MapMan bin assignment (PLAZA 5.0)

Protein homeostasis > proteolysis > threonine-type peptidase activities > T3-class gamma-glutamyl transpeptidase (GGT) (2):
Atru.chr1.2890, Atru.chr7.1509

Identifier: 19.4.4
Parent bin: Protein homeostasis > proteolysis
Child terms with annotated genes: Protein homeostasis > proteolysis > threonine-type peptidase activities > T3-class gamma-glutamyl transpeptidase (GGT) (2)
